DNA replication in Enterococcus aquimarinus

Class: Genetic information processing. Proteins placed by automatic annotation (unreviewed entries).

Member: ribonucleoside-diphosphate reductase (EC 1.17.4.1). Genes: RU93_GL001548 (A0A1L8QVL3), RU93_GL001549 (A0A1L8QVS3)
  a 2'-deoxyribonucleoside 5'-diphosphate + [thioredoxin]-disulfide + H2O = a ribonucleoside 5'-diphosphate + [thioredoxin]-dithiol [RHEA:23252]
